Peptidoglycan biosynthesis in Echinicola soli

Class: Cell wall biogenesis. Proteins placed by automatic annotation (unreviewed entries).

Member: D-alanine--D-alanine ligase (EC 6.3.2.4). Genes: ddl (FKX85_03115, A0A514CE40)
  2 D-alanine + ATP = D-alanyl-D-alanine + ADP + phosphate + H(+) [RHEA:11224]
Member: UDP-N-acetylmuramate dehydrogenase (EC 1.3.1.98). Genes: murB (FKX85_14070, A0A514CJX2)
  UDP-N-acetyl-alpha-D-muramate + NADP(+) = UDP-N-acetyl-3-O-(1-carboxyvinyl)-alpha-D-glucosamine + NADPH + H(+) [RHEA:12248]
Member: glutamate racemase (EC 5.1.1.3). Genes: murI (FKX85_21215, A0A514CNM3)
  L-glutamate = D-glutamate [RHEA:12813]
Member: UDP-N-acetylmuramoyl-L-alanine--D-glutamate ligase (EC 6.3.2.9). Genes: murD (FKX85_01525, A0A514CDS1)
  UDP-N-acetyl-alpha-D-muramoyl-L-alanine + D-glutamate + ATP = UDP-N-acetyl-alpha-D-muramoyl-L-alanyl-D-glutamate + ADP + phosphate + H(+) [RHEA:16429]
Member: UDP-N-acetylglucosamine 1-carboxyvinyltransferase (EC 2.5.1.7). Genes: murA (FKX85_01430, A0A514CD74)
  phosphoenolpyruvate + UDP-N-acetyl-alpha-D-glucosamine = UDP-N-acetyl-3-O-(1-carboxyvinyl)-alpha-D-glucosamine + phosphate [RHEA:18681]
Member: UDP-N-acetylmuramate--L-alanine ligase (EC 6.3.2.8). Genes: murC (FKX85_01510, A0A514CD95)
  UDP-N-acetyl-alpha-D-muramate + L-alanine + ATP = UDP-N-acetyl-alpha-D-muramoyl-L-alanine + ADP + phosphate + H(+) [RHEA:23372]
Member: UDP-N-acetylmuramoyl-L-alanyl-D-glutamate--2,6-diaminopimelate ligase (EC 6.3.2.13). Genes: murE (FKX85_01535, A0A514CDA0)
  UDP-N-acetyl-alpha-D-muramoyl-L-alanyl-D-glutamate + meso-2,6-diaminopimelate + ATP = UDP-N-acetyl-alpha-D-muramoyl-L-alanyl-gamma-D-glutamyl-meso-2,6-diaminopimelate + ADP + phosphate + H(+) [RHEA:23676]
Member: peptidoglycan glycosyltransferase (EC 2.4.99.28). Genes: mtgA (FKX85_04555, A0A514CEW7)
  [GlcNAc-(1->4)-Mur2Ac(oyl-L-Ala-gamma-D-Glu-L-Lys-D-Ala-D-Ala)](n)-di-trans,octa-cis-undecaprenyl diphosphate + beta-D-GlcNAc-(1->4)-Mur2Ac(oyl-L-Ala-gamma-D-Glu-L-Lys-D-Ala-D-Ala)-di-trans,octa-cis-undecaprenyl diphosphate = [GlcNAc-(1->4)-Mur2Ac(oyl-L-Ala-gamma-D-Glu-L-Lys-D-Ala-D-Ala)](n+1)-di-trans,octa-cis-undecaprenyl diphosphate + di-trans,octa-cis-undecaprenyl diphosphate + H(+) [RHEA:23708]
Member: UDP-N-acetylmuramoyl-tripeptide--D-alanyl-D-alanine ligase (EC 6.3.2.10). Genes: murF (FKX85_09190, A0A514CH95)
  D-alanyl-D-alanine + UDP-N-acetyl-alpha-D-muramoyl-L-alanyl-gamma-D-glutamyl-meso-2,6-diaminopimelate + ATP = UDP-N-acetyl-alpha-D-muramoyl-L-alanyl-gamma-D-glutamyl-meso-2,6-diaminopimeloyl-D-alanyl-D-alanine + ADP + phosphate + H(+) [RHEA:28374]
Member: phospho-N-acetylmuramoyl-pentapeptide-transferase (EC 2.7.8.13). Genes: mraY (FKX85_01530, A0A514CD94)
  UDP-N-acetyl-alpha-D-muramoyl-L-alanyl-gamma-D-glutamyl-meso-2,6-diaminopimeloyl-D-alanyl-D-alanine + di-trans,octa-cis-undecaprenyl phosphate = di-trans,octa-cis-undecaprenyl diphospho-N-acetyl-alpha-D-muramoyl-L-alanyl-D-glutamyl-meso-2,6-diaminopimeloyl-D-alanyl-D-alanine + UMP [RHEA:28386]
Member: undecaprenyldiphospho-muramoylpentapeptide beta-N-acetylglucosaminyltransferase (EC 2.4.1.227). Genes: murG (FKX85_01515, A0A514CD98)
  di-trans,octa-cis-undecaprenyl diphospho-N-acetyl-alpha-D-muramoyl-L-alanyl-D-glutamyl-meso-2,6-diaminopimeloyl-D-alanyl-D-alanine + UDP-N-acetyl-alpha-D-glucosamine = di-trans,octa-cis-undecaprenyl diphospho-[N-acetyl-alpha-D-glucosaminyl-(1->4)]-N-acetyl-alpha-D-muramoyl-L-alanyl-D-glutamyl-meso-2,6-diaminopimeloyl-D-alanyl-D-alanine + UDP + H(+) [RHEA:31227]
Other members. Genes: FKX85_10170 (A0A514CHS9), FKX85_10175 (A0A514CHU2)
